Murein Recycling in Bordetella petrii DSM 12804
Subsystem of EMBL GEMs Bordetella petrii DSM 12804, a genome-scale metabolic model of Bordetella petrii DSM 12804. It holds 30 reactions and 23 genes.
The model file names no subsystems; reactions are grouped by the subsystem or pathway that their identifiers have in BiGG, VMH, KEGG or MetaCyc, so a group may be only a fragment of its pathway.

- H2O + Two disacharide linked murein units, pentapeptide crosslinked tetrapeptide (A2pm->D-ala) (middle of chain) => Two linked disacharide pentapeptide and tetrapeptide murein units (uncrosslinked, middle of chain) in the periplasm. Murein D,D-endopeptidase (murein5px4p) (periplasm), encoded by WP_012250544.1 or WP_081483067.1.
- H2O + Three disacharide linked murein units (tetrapeptide crosslinked tetrapeptide (A2pm->D-ala) & tetrapeptide corsslinked tetrapeptide (A2pm->D-ala)) (middle of chain) => Three disacharide linked murein units (tetrapeptide crosslinked tetrapeptide (A2pm->D-ala), one uncrosslinked tetrapaptide) (middle of chain) in the periplasm. Murein D,D-endopeptidase (murein4px4px4p) (periplasm), encoded by WP_012250544.1 or WP_081483067.1.
- Three disacharide linked murein units (tetrapeptide crosslinked tetrapeptide (A2pm->D-ala), one uncrosslinked tetrapaptide) (middle of chain) => N-Acetyl-D-glucosamine(anhydrous)N-Acetylmuramyl-tetrapeptide + Two disacharide linked murein units, tetrapeptide corsslinked tetrapeptide (A2pm->D-ala) (middle of chain) in the periplasm. Murein lytic transglycosylase (murein4px4p4p) (periplasm), encoded by WP_012247349.1 or WP_012247649.1 or WP_012248820.1 or WP_012250531.1 or WP_012251231.1 or WP_012251580.1.
- N-Acetyl-D-glucosamine(anhydrous)N-Acetylmuramyl-tetrapeptide + H2O => L-alanine-D-glutamate-meso-2,6-diaminoheptanedioate-D-alanine + N-Acetyl-D-glucosamine(anhydrous)N-Acetylmuramic acid in the periplasm. N-Acetyl-D-glucosamine(anhydrous)N-Acetylmuramyl-tetrapeptide amidase (periplasm), encoded by WP_085970242.1.
- L-alanine-D-glutamate-meso-2,6-diaminoheptanedioate-D-alanine + H2O => L-alanine-D-glutamate-meso-2,6-diaminoheptanedioate + D-Alanine in the periplasm. Tetrapeptide L,D-carboxypeptidase (periplasm), no gene assigned.
- ATP [cytosol] + H2O [cytosol] + L-alanine-D-glutamate-meso-2,6-diaminoheptanedioate [periplasm] => L-alanine-D-glutamate-meso-2,6-diaminoheptanedioate [cytosol] + ADP [cytosol] + H+ [cytosol] + Phosphate [cytosol]. Tripeptide (LalaDgluMdap) transport via ABC system (periplasm), encoded by WP_012247376.1 and WP_012247379.1 and WP_012250288.1 and WP_012250765.1 and WP_085970196.1.
- L-alanine-D-glutamate-meso-2,6-diaminoheptanedioate + ATP + UDP-N-acetylmuramate => ADP + H+ + Phosphate + UDP-N-acetylmuramoyl-L-alanyl-D-gamma-glutamyl-meso-2,6-diaminopimelate in the cytosol. UDP-N-acetylmuramate:L-alanyl-gamma-D-glutamyl-meso-diaminopimelate ligase, encoded by WP_012247593.1.
- N-Acetyl-D-glucosamine(anhydrous)N-Acetylmuramic acid [periplasm] + H+ [periplasm] => N-Acetyl-D-glucosamine(anhydrous)N-Acetylmuramic acid [cytosol] + H+ [cytosol]. GlcNAc-anhMurNAc transport in via proton symport (periplasm), encoded by WP_012247442.1.
- N-Acetyl-D-glucosamine(anhydrous)N-Acetylmuramic acid + H2O => N-Acetyl-D-glucosamine + 1,6-anhydrous-N-Acetylmuramate in the cytosol. N-Acetyl-D-glucosamine(anhydrous)N-Acetylmuramyl beta -1,4-N-acetylglucosaminidase, encoded by WP_012250159.1.
- N-Acetyl-D-glucosamine + ATP => N-Acetyl-D-glucosamine 6-phosphate + ADP + H+ in the cytosol. N-acetylglucosamine kinase (EC 2.7.1.59), no gene assigned.
- 1,6-anhydrous-N-Acetylmuramate + ATP + H2O => N-acetylmuramate 6-phosphate + ADP + H+ in the cytosol. 1,6-anhydrous-N-Acetylmuramate kinase, encoded by WP_012247630.1.
- N-Acetyl-D-glucosamine(anhydrous)N-Acetylmuramyl-tetrapeptide [periplasm] + H+ [periplasm] => N-Acetyl-D-glucosamine(anhydrous)N-Acetylmuramyl-tetrapeptide [cytosol] + H+ [cytosol]. GlcNAc-anhMurNAc tetrapeptide transport in via proton symport (periplasm), encoded by WP_012247442.1.
- N-Acetyl-D-glucosamine(anhydrous)N-Acetylmuramyl-tetrapeptide + H2O => L-alanine-D-glutamate-meso-2,6-diaminoheptanedioate-D-alanine + N-Acetyl-D-glucosamine(anhydrous)N-Acetylmuramic acid in the cytosol. N-Acetyl-D-glucosamine(anhydrous)N-Acetylmuramyl-tetrapeptide amidase, encoded by WP_012251160.1.
- L-alanine-D-glutamate-meso-2,6-diaminoheptanedioate-D-alanine + H2O => L-alanine-D-glutamate-meso-2,6-diaminoheptanedioate + D-Alanine in the cytosol. Tetrapeptide L,D-carboxypeptidase, encoded by WP_012249474.1.
- L-alanine-D-glutamate-meso-2,6-diaminoheptanedioate-D-alanine + ATP + UDP-N-acetylmuramate => ADP + H+ + Phosphate + UDP-N-acetylmuramoyl-L-alanyl-D-gamma-glutamyl-meso-2,6-diaminopimelate-D-alanine in the cytosol. UDP-N-acetylmuramate:L-alanyl-gamma-D-glutamyl-meso-diaminopimelate-D-alanine ligase, encoded by WP_012247593.1.
- H2O + UDP-N-acetylmuramoyl-L-alanyl-D-gamma-glutamyl-meso-2,6-diaminopimelate-D-alanine => D-Alanine + UDP-N-acetylmuramoyl-L-alanyl-D-gamma-glutamyl-meso-2,6-diaminopimelate in the cytosol. UDP-N-acetylmuramoyl-L-alanyl-D-gamma-glutamyl-meso-2,6-diaminopimelate-D-alanine L,D-carboxypeptidase, encoded by WP_012249474.1.
- N-Acetyl-D-glucosamine(anhydrous)N-Acetylmuramyl-tetrapeptide + H2O => D-Alanine + N-Acetyl-D-glucosamine(anhydrous)N-Acetylmuramyl-tripeptide in the cytosol. N-Acetyl-D-glucosamine(anhydrous)N-Acetylmuramyl-tetrapeptide L,D-carboxypeptidase, encoded by WP_012249474.1.
- N-Acetyl-D-glucosamine(anhydrous)N-Acetylmuramyl-tripeptide + H2O => L-alanine-D-glutamate-meso-2,6-diaminoheptanedioate + N-Acetyl-D-glucosamine(anhydrous)N-Acetylmuramic acid in the cytosol. N-Acetyl-D-glucosamine(anhydrous)N-Acetylmuramyl-tripeptide amidase, encoded by WP_012251160.1.
- N-Acetyl-D-glucosamine(anhydrous)N-Acetylmuramyl-tripeptide + H2O => N-Acetyl-D-glucosamine + 1,6-anhydrous-N-Acetylmuramyl-tripeptide in the cytosol. N-Acetyl-D-glucosamine(anhydrous)N-Acetylmuramyl-tripeptide beta -1,4-N-acetylglucosaminidase, encoded by WP_012250159.1.
- 1,6-anhydrous-N-Acetylmuramyl-tripeptide + H2O => L-alanine-D-glutamate-meso-2,6-diaminoheptanedioate + 1,6-anhydrous-N-Acetylmuramate in the cytosol. Anhydrous-N-Acetylmuramyl-tripeptide amidase, encoded by WP_012251160.1.
- N-Acetyl-D-glucosamine(anhydrous)N-Acetylmuramyl-tetrapeptide + H2O => N-Acetyl-D-glucosamine + 1,6-anhydrous-N-Acetylmuramyl-tetrapeptide in the cytosol. N-Acetyl-D-glucosamine(anhydrous)N-Acetylmuramyl-tetrapeptide beta -1,4-N-acetylglucosaminidase, encoded by WP_012250159.1.
- 1,6-anhydrous-N-Acetylmuramyl-tetrapeptide + H2O => L-alanine-D-glutamate-meso-2,6-diaminoheptanedioate-D-alanine + 1,6-anhydrous-N-Acetylmuramate in the cytosol. Anhydrous-N-Acetylmuramyl-tetrapeptide amidase, encoded by WP_012251160.1.
- 1,6-anhydrous-N-Acetylmuramyl-tetrapeptide + H2O => D-Alanine + 1,6-anhydrous-N-Acetylmuramyl-tripeptide in the cytosol. Anhydrous-N-Acetylmuramyl-tetrapeptide L,D-carboxypeptidase, encoded by WP_012249474.1.
- H2O + Two disacharide linked murein units, tetrapeptide corsslinked tetrapeptide (A2pm->D-ala) (middle of chain) => Two linked disacharide tetrapeptide murein units (uncrosslinked, middle of chain) in the periplasm. Murein D,D-endopeptidase (murein4px4p) (periplasm), encoded by WP_012250544.1 or WP_081483067.1.
- Two linked disacharide tetrapeptide murein units (uncrosslinked, middle of chain) => 2 N-Acetyl-D-glucosamine(anhydrous)N-Acetylmuramyl-tetrapeptide in the periplasm. Murein lytic transglycosylase (murein4p4p) (periplasm), encoded by WP_012247349.1 or WP_012247649.1 or WP_012248820.1 or WP_012250531.1 or WP_012251231.1 or WP_012251580.1.
- H2O + Two disacharide linked murein units, pentapeptide corsslinked tripeptide (A2pm->A2pm) (middle of chain) => Two linked disacharide pentapeptide and tripeptide murein units (uncrosslinked, middle of chain) in the periplasm. Murein L,D-endopeptidase (murein5px3p) (periplasm), encoded by WP_012247721.1 or WP_012247929.1 or WP_041862796.1.
- Two linked disacharide tetrapeptide and tripeptide murein units (uncrosslinked, middle of chain) => N-Acetyl-D-glucosamine(anhydrous)N-Acetylmuramyl-tripeptide + N-Acetyl-D-glucosamine(anhydrous)N-Acetylmuramyl-tetrapeptide in the periplasm. Murein lytic transglycosylase (murein4p3p) (periplasm), encoded by WP_012247349.1 or WP_012247649.1 or WP_012248820.1 or WP_012250531.1 or WP_012251231.1 or WP_012251580.1.
- N-Acetyl-D-glucosamine(anhydrous)N-Acetylmuramyl-tripeptide + H2O => L-alanine-D-glutamate-meso-2,6-diaminoheptanedioate + N-Acetyl-D-glucosamine(anhydrous)N-Acetylmuramic acid in the periplasm. N-Acetyl-D-glucosamine(anhydrous)N-Acetylmuramyl-tripeptide amidase (periplasm), encoded by WP_085970242.1.
- N-Acetyl-D-glucosamine(anhydrous)N-Acetylmuramyl-tripeptide [periplasm] + H+ [periplasm] => N-Acetyl-D-glucosamine(anhydrous)N-Acetylmuramyl-tripeptide [cytosol] + H+ [cytosol]. GlcNAc-anhMurNAc tripeptide transport in via proton symport (periplasm), encoded by WP_012247442.1.
- Two linked disacharide tripeptide murein units (uncrosslinked, middle of chain) => 2 N-Acetyl-D-glucosamine(anhydrous)N-Acetylmuramyl-tripeptide in the periplasm. Murein lytic transglycosylase (murein3p3p) (periplasm), encoded by WP_012247349.1 or WP_012247649.1 or WP_012248820.1 or WP_012250531.1 or WP_012251231.1 or WP_012251580.1.

Genes: WP_012247376.1, WP_012247379.1, WP_012250288.1, WP_012250765.1, WP_085970196.1, WP_012249474.1, WP_012251160.1, WP_085970242.1, WP_012250159.1, WP_012247442.1, WP_012247630.1, WP_012250544.1, WP_081483067.1, WP_012247721.1, WP_012247929.1, WP_041862796.1, WP_012247349.1, WP_012247649.1, WP_012248820.1, WP_012250531.1, WP_012251231.1, WP_012251580.1, WP_012247593.1